5-phospho-alpha-D-ribose 1-diphosphate biosynthesis in Vitreoscilla filiformis

Class: Metabolic intermediate biosynthesis. Proteins placed by automatic annotation (unreviewed entries).

Sub-pathway: 5-phospho-alpha-D-ribose 1-diphosphate from D-ribose 5-phosphate (route I)
Step 1 of 1: ribose-phosphate diphosphokinase (EC 2.7.6.1). Genes: prs (VITFI_CDS2678, A0A221KHM0)
  D-ribose 5-phosphate + ATP = 5-phospho-alpha-D-ribose 1-diphosphate + AMP + H(+) [RHEA:15609]
